Pathway: Toll-like receptor signaling pathway - Primulina eburnea
KEGG pathway pebu04620
Organism: Primulina eburnea (Eukaryotes > Plants > Eudicots > African violet family)
Genes are placed on KEGG's reference pathway by orthology. The organism may not use every step.
Class: Organismal Systems > Immune system

[Interactions and regulation (reference wiring, genes placed by orthology)]
140825446 [MAP2K1]/140831598 [MAP2K1] phosphorylates 140809723 [ERK]/140835224 [ERK].

[Genes]
140814766: LOW QUALITY PROTEIN: putative BPI/LBP family protein At1g04970 [K05399]
140834682: putative BPI/LBP family protein At1g04970 isoform X1 [K05399]
140805954: rac-like GTP-binding protein RHO1 [K04392]
140809103: rac-like GTP-binding protein ARAC3 [K04392]
140812674: rac-like GTP-binding protein RHO1 [K04392]
140822090: rac-like GTP-binding protein 5 [K04392]
140822829: rac-like GTP-binding protein 3 isoform X1 [K04392]
140823749: rac-like GTP-binding protein ARAC3 [K04392]
140825428: rac-like GTP-binding protein ARAC7 [K04392]
140826666: rac-like GTP-binding protein RAC2 [K04392]
140827280: rac-like GTP-binding protein 5 [K04392]
140832298: rac-like GTP-binding protein ARAC7 [K04392]
140836020: rac-like GTP-binding protein RAC13 [K04392]
140836463: rac-like GTP-binding protein ARAC1 [K04392]
140838364: rac-like GTP-binding protein ARAC1 [K04392]
140841808: rac-like GTP-binding protein 5 [K04392]
140825446: mitogen-activated protein kinase kinase 6-like [K04368; EC 2.7.12.2]
140831598: LOW QUALITY PROTEIN: mitogen-activated protein kinase kinase 6-like [K04368; EC 2.7.12.2]
140809723: mitogen-activated protein kinase homolog NTF6-like [K04371; EC 2.7.11.24]
140835224: mitogen-activated protein kinase homolog NTF6-like isoform X1 [K04371; EC 2.7.11.24]
